One subsystem of EMBL GEMs Chryseobacterium halperniae LMG 24401, a genome-scale metabolic model of Chryseobacterium halperniae LMG 24401: 3 reactions and 3 genes.
The model file names no subsystems; reactions are grouped by the subsystem or pathway that their identifiers have in BiGG, VMH, KEGG or MetaCyc, so a group may be only a fragment of its pathway.

1. Glycine C acetyltransferase  irreversible, EC 2.3.1.37
   L-2-Amino-3-oxobutanoate + CoA -> Acetyl-CoA + Glycine  (cytosol)
   Genes: WP_034977343.1

2. L-allo-Threonine Aldolase, EC 4.1.2.5
   L-Allo-threonine -> Acetaldehyde + Glycine  (cytosol)
   Genes: WP_034972995.1

3. Threonine aldolase, EC 4.1.2.5
   L-Threonine -> Acetaldehyde + Glycine  (cytosol)
   Genes: WP_034972995.1 or WP_034979595.1

Subsystem: Glycine, serine, alanine, and threonine metabolism